Organism: Oryza sativa ssp. japonica
Source: MapMan bin assignment (PLAZA 5.0)

Component DRE2 (2):
LOC4337380, LOC9266719

Component TAH18 (1):
- LOC4324160 (NADPH-dependent diflavin oxidoreductase 1)

MapMan bin: Coenzyme metabolism > iron-sulfur cluster assembly machinery > cytosolic CIA system > assembly phase > electron donor complex
Identifier: 7.11.3.1.1
Parent bin: Coenzyme metabolism > iron-sulfur cluster assembly machinery > cytosolic CIA system > assembly phase
Child terms with annotated genes: Coenzyme metabolism > iron-sulfur cluster assembly machinery > cytosolic CIA system > assembly phase > electron donor complex > component DRE2 (2); Coenzyme metabolism > iron-sulfur cluster assembly machinery > cytosolic CIA system > assembly phase > electron donor complex > component TAH18 (1)
